Pyridoxal phosphate biosynthesis in Geobacillus kaustophilus HTA426

Genome GCF_000009785.1 (Bacilli); 4 of 8 orthologous groups present.

- PdxB, 4-phosphoerythronate dehydrogenase (COG1052; EC 1.1.1.290): GK_RS15215 (WP_011232435.1, 324 aa)
- dxs, Deoxyxylulose-5-phosphate synthase (COG1154; EC 2.2.1.7): GK_RS12325 (WP_014196321.1, 630 aa)
- SNZ1, Pyridoxal 5'-phosphate synthase subunit PdxS (COG0214; EC 4.3.3.6): GK_RS00310 (WP_011229527.1, 294 aa)
- SNZ2, Pyridoxal 5'-phosphate synthase subunit PdxT (glutamine amidotransferase) (COG0311; EC 4.3.3.6): GK_RS00315 (WP_011229528.1, 196 aa)
Not found in this genome: pdxA (COG1995), pdxJ (COG0854), pdxK (COG2240), pdxH (COG0259)
